TRNA-queuosine biosynthesis in Candidatus Bartonella washoeensis Sb944nv

Class: tRNA modification. Proteins placed by automatic annotation (unreviewed entries).

Member: tRNA-guanosine(34) preQ1 transglycosylase (EC 2.4.2.29). Genes: tgt (MCQ_01585, J0PWR3)
  7-aminomethyl-7-carbaguanine + guanosine(34) in tRNA = 7-aminomethyl-7-carbaguanosine(34) in tRNA + guanine [RHEA:24104]
